Organism: Bison bison bison. Proteins placed by automatic annotation (unreviewed entries).

Member: 1-acylglycerophosphocholine O-acyltransferase (EC 2.3.1.23); 1-acylglycerol-3-phosphate O-acyltransferase (EC 2.3.1.51); 1-alkylglycerophosphocholine O-acetyltransferase (EC 2.3.1.67); plasmalogen synthase (EC 2.3.1.25). Genes: LPCAT2 (A0A6P3J8F2)
  a 1-acyl-sn-glycero-3-phosphocholine + an acyl-CoA = a 1,2-diacyl-sn-glycero-3-phosphocholine + CoA [RHEA:12937]
  1-hexadecanoyl-sn-glycero-3-phosphocholine + (9Z)-octadecenoyl-CoA = 1-hexadecanoyl-2-(9Z-octadecenoyl)-sn-glycero-3-phosphocholine + CoA [RHEA:35991]
  a 1-acyl-sn-glycero-3-phosphate + an acyl-CoA = a 1,2-diacyl-sn-glycero-3-phosphate + CoA [RHEA:19709]
  a 1-O-alkyl-sn-glycero-3-phosphocholine + acetyl-CoA = a 1-O-alkyl-2-acetyl-sn-glycero-3-phosphocholine + CoA [RHEA:18461]
  a 1-O-(1Z-alkenyl)-sn-glycero-3-phosphocholine + an acyl-CoA = a 1-O-(1Z-alkenyl)-2-acyl-sn-glycero-3-phosphocholine + CoA [RHEA:10344]
  1-hexadecanoyl-sn-glycero-3-phosphocholine + acetyl-CoA = 1-hexadecanoyl-2-acetyl-sn-glycero-3-phosphocholine + CoA [RHEA:37703]
  1-O-hexadecyl-sn-glycero-3-phosphocholine + acetyl-CoA = 1-O-hexadecyl-2-acetyl-sn-glycero-3-phosphocholine + CoA [RHEA:37719]
  1-hexadecanoyl-sn-glycero-3-phosphate + (9Z)-octadecenoyl-CoA = 1-hexadecanoyl-2-(9Z-octadecenoyl)-sn-glycero-3-phosphate + CoA [RHEA:33187]
  1-(9Z-octadecenoyl)-sn-glycero-3-phosphate + (9Z)-octadecenoyl-CoA = 1,2-di-(9Z-octadecenoyl)-sn-glycero-3-phosphate + CoA [RHEA:37131]
  1-O-octadecyl-sn-glycero-3-phosphocholine + (5Z,8Z,11Z,14Z)-eicosatetraenoyl-CoA = 1-O-octadecyl-2-(5Z,8Z,11Z,14Z)-eicosatetraenoyl-sn-glycero-3-phosphocholine + CoA [RHEA:37747]
  pentadecanoyl-CoA + 1-(9Z-octadecenoyl)-sn-glycero-3-phosphate = 1-(9Z)-octadecenoyl-2-pentadecanoyl-sn-glycero-3-phosphate + CoA [RHEA:37175]
  1-(9Z-octadecenoyl)-sn-glycero-3-phosphate + (9Z,12Z)-octadecadienoyl-CoA = 1-(9Z)-octadecenoyl-2-(9Z,12Z)-octadecadienoyl-sn-glycero-3-phosphate + CoA [RHEA:37159]
  a 1-O-(1Z-alkenyl)-sn-glycero-3-phosphocholine + acetyl-CoA = 1-O-(1Z)-alkenyl-2-acetyl-sn-glycero-3-phosphocholine + CoA [RHEA:37711]
  1-octadecanoyl-sn-glycero-3-phosphocholine + acetyl-CoA = 1-octadecanoyl-2-acetyl-sn-glycero-3-phosphocholine + CoA [RHEA:37707]
  nonadecanoyl-CoA + 1-(9Z-octadecenoyl)-sn-glycero-3-phosphate = 1-(9Z)-octadecenoyl-2-nonadecanoyl-sn-glycero-3-phosphate + CoA [RHEA:37595]
  1-(9Z-octadecenoyl)-sn-glycero-3-phosphate + tetradecanoyl-CoA = 1-(9Z)-octadecenoyl-2-tetradecanoyl-sn-glycero-3-phosphate + CoA [RHEA:37171]
  1-O-octadecyl-sn-glycero-3-phosphocholine + acetyl-CoA = 1-O-octadecyl-2-acetyl-sn-glycero-3-phosphocholine + CoA [RHEA:37699]
  1-(9Z-octadecenoyl)-sn-glycero-3-phosphate + hexadecanoyl-CoA = 1-(9Z)-octadecenoyl-2-hexadecanoyl-sn-glycero-3-phosphate + CoA [RHEA:37143]
  heptadecanoyl-CoA + 1-(9Z-octadecenoyl)-sn-glycero-3-phosphate = 1-(9Z)-octadecenoyl-2-heptadecanoyl-sn-glycero-3-phosphate + CoA [RHEA:37155]
  1-octadecanoyl-sn-glycero-3-phosphate + (9Z)-octadecenoyl-CoA = 1-octadecanoyl-2-(9Z-octadecenoyl)-sn-glycero-3-phosphate + CoA [RHEA:37163]
  1-heptadecanoyl-sn-glycero-3-phosphate + (9Z)-octadecenoyl-CoA = 1-heptadecanoyl-2-(9Z)-octadecenoyl-sn-glycero-3-phosphate + CoA [RHEA:37151]
Member: phosphatidate phosphatase (EC 3.1.3.4); diacylglycerol diphosphate phosphatase (EC 3.6.1.75). Genes: PPAPDC1A (A0A6P3IUB4)
  a 1,2-diacyl-sn-glycero-3-phosphate + H2O = a 1,2-diacyl-sn-glycerol + phosphate [RHEA:27429]
  a 1,2-diacyl-sn-glycerol 3-diphosphate + H2O = a 1,2-diacyl-sn-glycero-3-phosphate + phosphate + H(+) [RHEA:27449]
  1-(9Z-octadecenoyl)-sn-glycero-3-phosphate + H2O = 1-(9Z-octadecenoyl)-sn-glycerol + phosphate [RHEA:39835]
  1,2-dioctanoyl-sn-glycero-3-diphosphate + H2O = 1,2-dioctanoyl-sn-glycero-3-phosphate + phosphate + H(+) [RHEA:42856]
  1,2-dioctanoyl-sn-glycero-3-phosphate + H2O = 1,2-dioctanoyl-sn-glycerol + phosphate [RHEA:42860]
Member: phosphatidate phosphatase (EC 3.1.3.4); diacylglycerol diphosphate phosphatase (EC 3.6.1.75). Genes: PPAPDC1B (A0A6P3HD55)
  a 1,2-diacyl-sn-glycero-3-phosphate + H2O = a 1,2-diacyl-sn-glycerol + phosphate [RHEA:27429]
  a 1,2-diacyl-sn-glycerol 3-diphosphate + H2O = a 1,2-diacyl-sn-glycero-3-phosphate + phosphate + H(+) [RHEA:27449]
  1-(9Z-octadecenoyl)-sn-glycero-3-phosphate + H2O = 1-(9Z-octadecenoyl)-sn-glycerol + phosphate [RHEA:39835]
  1,2-dioctanoyl-sn-glycero-3-phosphate + H2O = 1,2-dioctanoyl-sn-glycerol + phosphate [RHEA:42860]
  1,2-dioctanoyl-sn-glycero-3-diphosphate + H2O = 1,2-dioctanoyl-sn-glycero-3-phosphate + phosphate + H(+) [RHEA:42856]
Member: phosphatidate phosphatase (EC 3.1.3.4); diacylglycerol diphosphate phosphatase (EC 3.6.1.75). Genes: PPAPDC1B (A0A6P3H549)
  a 1,2-diacyl-sn-glycero-3-phosphate + H2O = a 1,2-diacyl-sn-glycerol + phosphate [RHEA:27429]
  1-(9Z-octadecenoyl)-sn-glycero-3-phosphate + H2O = 1-(9Z-octadecenoyl)-sn-glycerol + phosphate [RHEA:39835]
  a 1,2-diacyl-sn-glycerol 3-diphosphate + H2O = a 1,2-diacyl-sn-glycero-3-phosphate + phosphate + H(+) [RHEA:27449]
  1,2-dioctanoyl-sn-glycero-3-diphosphate + H2O = 1,2-dioctanoyl-sn-glycero-3-phosphate + phosphate + H(+) [RHEA:42856]
  1,2-dioctanoyl-sn-glycero-3-phosphate + H2O = 1,2-dioctanoyl-sn-glycerol + phosphate [RHEA:42860]
Member: phosphatidate phosphatase (EC 3.1.3.4); diacylglycerol diphosphate phosphatase (EC 3.6.1.75); 2-lysophosphatidate phosphatase (EC 3.1.3.106). Genes: PPAP2A (A0A6P3IWJ3)
  a 1,2-diacyl-sn-glycero-3-phosphate + H2O = a 1,2-diacyl-sn-glycerol + phosphate [RHEA:27429]
  N-(9Z-octadecenoyl)-ethanolamine phosphate + H2O = N-(9Z-octadecenoyl) ethanolamine + phosphate [RHEA:62160]
  an N-acylsphing-4-enine 1-phosphate + H2O = an N-acylsphing-4-enine + phosphate [RHEA:33743]
  1,2-di-(9Z-octadecenoyl)-sn-glycero-3-phosphate + H2O = 1,2-di-(9Z-octadecenoyl)-sn-glycerol + phosphate [RHEA:43244]
  a monoacyl-sn-glycero-3-phosphate + H2O = a monoacylglycerol + phosphate [RHEA:46736]
  1,2-dihexadecanoyl-sn-glycero-3-phosphate + H2O = 1,2-dihexadecanoyl-sn-glycerol + phosphate [RHEA:43236]
  N-(octanoyl)-sphing-4-enine-1-phosphate + H2O = N-octanoylsphing-4-enine + phosphate [RHEA:62040]
  (9Z)-octadecenoyl-sn-glycero-3-phosphate + H2O = (9Z-octadecenoyl)-glycerol + phosphate [RHEA:50884]
  sphing-4-enine 1-phosphate + H2O = sphing-4-enine + phosphate [RHEA:27518]
  1-(9Z-octadecenoyl)-sn-glycero-3-phosphate + H2O = 1-(9Z-octadecenoyl)-sn-glycerol + phosphate [RHEA:39835]
  a 1,2-diacyl-sn-glycerol 3-diphosphate + H2O = a 1,2-diacyl-sn-glycero-3-phosphate + phosphate + H(+) [RHEA:27449]
  a 1-acyl-sn-glycero-3-phosphate + H2O = a 1-acyl-sn-glycerol + phosphate [RHEA:33155]
  1-hexadecanoyl-2-(9Z-octadecenoyl)-sn-glycero-3-phosphate + H2O = 1-hexadecanoyl-2-(9Z-octadecenoyl)-sn-glycerol + phosphate [RHEA:41255]
Other members. Genes: LPCAT4 (A0A6P3HJD9), LPCAT1 (A0A6P3IM93), LOC105003371 (A0A6P3J2C4)

Pathway: phospholipid metabolism (lipid metabolism) in Bison bison bison.
